Vesicle trafficking > post-Golgi trafficking > clathrin coated vesicle (CCV) machinery > CCV plasma membrane detachment
Digitaria exilis, MapMan bin assignment (PLAZA 5.0)

Identifier: 22.3.1.9
Parent bin: Vesicle trafficking > post-Golgi trafficking > clathrin coated vesicle (CCV) machinery
Child terms with annotated genes: Vesicle trafficking > post-Golgi trafficking > clathrin coated vesicle (CCV) machinery > CCV plasma membrane detachment > dynamin (DRP2) (6)

Vesicle trafficking > post-Golgi trafficking > clathrin coated vesicle (CCV) machinery > CCV plasma membrane detachment > dynamin (DRP2) (6):
- Dexi4B01G0010400
- Dexi6B01G0012120
- Dexi1B01G0025710
- Dexi6A01G0013870
- Dexi4A01G0010050
- Dexi1A01G0026860
